MapMan bin: Vesicle trafficking > Golgi-ER retrograde trafficking > protein cargo receptor activities > membrane protein cargo receptor (RER1)
Species: Carica papaya
Database: MapMan bin assignment (PLAZA 5.0)
Identifier: 22.2.2.5
Parent bin: Vesicle trafficking > Golgi-ER retrograde trafficking > protein cargo receptor activities

Genes assigned to this bin (3):
- Cpa.g.sc123.49
- Cpa.g.sc55.100
- Cpa.g.sc62.170
